Organism: Mus musculus
Source: Rat Genome Database disease ontology annotations
Evidence codes: ISO sequence orthology

Genes annotated directly (1):
- Tnfsf8 (tumor necrosis factor (ligand) superfamily, member 8): ISO from CTD PMID:12930356

Disease: Diabetes Mellitus, Congenital Autoimmune
Identifier: DOID:9001274
Parent terms: is a autoimmune disease; is a diabetes mellitus
